MapMan bin: External stimuli response > pathogen > pattern-triggered immunity (PTI) network > fungal elicitor response > CERK1-LYK5 chitin receptor complex > component CERK1
Species: Erigeron canadensis
Database: MapMan bin assignment (PLAZA 5.0)
Identifier: 26.9.1.2.1.2
Parent bin: External stimuli response > pathogen > pattern-triggered immunity (PTI) network > fungal elicitor response > CERK1-LYK5 chitin receptor complex

Genes assigned to this bin (2):
- ECA248G0400
- ECA240G2436
